UMP biosynthesis via salvage pathway in Paenibacillus albus

Class: Pyrimidine metabolism. Proteins placed by automatic annotation (unreviewed entries).

Sub-pathway: UMP from uracil
Step 1 of 1: uracil phosphoribosyltransferase (EC 2.4.2.9). Genes: upp (EJC50_02135, A0A3Q8X1Y8)
  UMP + diphosphate = 5-phospho-alpha-D-ribose 1-diphosphate + uracil [RHEA:13017]

Sub-pathway: UMP from uridine
Step 1 of 1: uridine/cytidine kinase (EC 2.7.1.48). Genes: EJC50_04485 (A0A3S9A003)
  cytidine + ATP = CMP + ADP + H(+) [RHEA:24674]
  uridine + ATP = UMP + ADP + H(+) [RHEA:16825]
